Virion - Hepatitis viruses - Malassezia globosa
KEGG pathway mgl03272
Organism: Malassezia globosa (Eukaryotes > Fungi > Basidiomycetes > Malasseziomycetes)
Genes are placed on KEGG's reference pathway by orthology. The organism may not use every step.
Class: Genetic Information Processing > Information processing in viruses

[Genes]
* MGL_0184: hypothetical protein [K12200]
* MGL_4097: hypothetical protein [K12194]
* MGL_0590: hypothetical protein [K15053]
* MGL_0322: hypothetical protein [K12196]
* MGL_3932: hypothetical protein [K12183]
